EMBL GEMs Desulfovibrio vulgaris str Hildenborough: Cell Envelope Biosynthesis
Organism: Desulfovibrio vulgaris str Hildenborough
127 reactions and 40 genes.
The model file names no subsystems; reactions are grouped by the subsystem or pathway that their identifiers have in BiGG, VMH, KEGG or MetaCyc, so a group may be only a fragment of its pathway.

1. 3-oxoacyl-[acyl-carrier-protein] reductase (n-C4:0) (3OAR40), EC 1.1.1.100
   Acetoacetyl-ACP + H+ + NADPH <=> (3R)-3-Hydroxyacyl-[acyl-carrier protein] + NADP+  (cytosol)
   Genes: YP_010425.1 or YP_012347.1

2. 3-hydroxyacyl-[acyl-carrier-protein] dehydratase (n-C4:0) (3HAD40), EC 4.2.1.58
   (3R)-3-Hydroxyacyl-[acyl-carrier protein] => But-2-enoyl-[acyl-carrier protein] + H2O  (cytosol)
   Genes: YP_011581.1

3. Enoyl-[acyl-carrier-protein] reductase (NADH) (n-C4:0) (EAR40x), EC 2.3.1.-
   But-2-enoyl-[acyl-carrier protein] + H+ + NADH => Butyryl-ACP (n-C4:0ACP) + NAD+  (cytosol)
   Genes: YP_010015.1

4. 3-oxoacyl-[acyl-carrier-protein] synthase (n-C6:0) (3OAS60), EC 2.3.1.86
   Butyryl-ACP (n-C4:0ACP) + H+ + Malonyl-[acyl-carrier protein] => 3-Oxohexanoyl-[acyl-carrier protein] + Acyl carrier protein + CO2  (cytosol)
   Genes: YP_010423.1 or YP_010426.1 or YP_011775.1

5. 3-oxoacyl-[acyl-carrier-protein] reductase (n-C6:0) (3OAR60), EC 2.3.1.86
   3-Oxohexanoyl-[acyl-carrier protein] + H+ + NADPH <=> (R)-3-Hydroxyhexanoyl-[acyl-carrier protein] + NADP+  (cytosol)
   Genes: YP_010425.1 or YP_012347.1

6. 3-hydroxyacyl-[acyl-carrier-protein] dehydratase (n-C6:0) (3HAD60), EC 4.2.1.59
   (R)-3-Hydroxyhexanoyl-[acyl-carrier protein] => H2O + Trans-Hex-2-enoyl-[acyl-carrier protein]  (cytosol)
   Genes: YP_011581.1

7. Enoyl-[acyl-carrier-protein] reductase (NADH) (n-C6:0) (EAR60x), EC 2.3.1.-
   H+ + NADH + Trans-Hex-2-enoyl-[acyl-carrier protein] => Hexanoyl-ACP (n-C6:0ACP) + NAD+  (cytosol)
   Genes: YP_010015.1

8. 3-oxoacyl-[acyl-carrier-protein] synthase (n-C8:0) (3OAS80), EC 2.3.1.86
   H+ + Hexanoyl-ACP (n-C6:0ACP) + Malonyl-[acyl-carrier protein] => 3-Oxooctanoyl-[acyl-carrier protein] + Acyl carrier protein + CO2  (cytosol)
   Genes: YP_010423.1 or YP_010426.1 or YP_011775.1

9. 3-oxoacyl-[acyl-carrier-protein] reductase (n-C8:0) (3OAR80), EC 2.3.1.86
   3-Oxooctanoyl-[acyl-carrier protein] + H+ + NADPH <=> (R)-3-Hydroxyoctanoyl-[acyl-carrier protein] + NADP+  (cytosol)
   Genes: YP_010425.1 or YP_012347.1

10. 3-hydroxyacyl-[acyl-carrier-protein] dehydratase (n-C8:0) (3HAD80), EC 4.2.1.59
   (R)-3-Hydroxyoctanoyl-[acyl-carrier protein] => H2O + Trans-Oct-2-enoyl-[acyl-carrier protein]  (cytosol)
   Genes: YP_011581.1

11. Enoyl-[acyl-carrier-protein] reductase (NADH) (n-C8:0) (EAR80x), EC 2.3.1.-
   H+ + NADH + Trans-Oct-2-enoyl-[acyl-carrier protein] => NAD+ + Octanoyl-ACP (n-C8:0ACP)  (cytosol)
   Genes: YP_010015.1

12. 3-oxoacyl-[acyl-carrier-protein] synthase (n-C10:0) (3OAS100), EC 2.3.1.86
   H+ + Malonyl-[acyl-carrier protein] + Octanoyl-ACP (n-C8:0ACP) => 3-Oxodecanoyl-[acyl-carrier protein] + Acyl carrier protein + CO2  (cytosol)
   Genes: YP_010423.1 or YP_010426.1 or YP_011775.1

13. 3-oxoacyl-[acyl-carrier-protein] reductase (n-C10:0) (3OAR100), EC 2.3.1.86
   3-Oxodecanoyl-[acyl-carrier protein] + H+ + NADPH <=> (R)-3-Hydroxydecanoyl-[acyl-carrier protein] + NADP+  (cytosol)
   Genes: YP_010425.1 or YP_012347.1

14. 3-hydroxyacyl-[acyl-carrier-protein] dehydratase (n-C10:0) (3HAD100), EC 4.2.1.59
   (R)-3-Hydroxydecanoyl-[acyl-carrier protein] => H2O + Trans-Dec-2-enoyl-[acyl-carrier protein]  (cytosol)
   Genes: YP_011581.1

15. Enoyl-[acyl-carrier-protein] reductase (NADH) (n-C10:0) (EAR100x), EC 2.3.1.-
   H+ + NADH + Trans-Dec-2-enoyl-[acyl-carrier protein] => Decanoyl-ACP (n-C10:0ACP) + NAD+  (cytosol)
   Genes: YP_010015.1

16. 3-oxoacyl-[acyl-carrier-protein] synthase (n-C12:0) (3OAS120), EC 2.3.1.86
   Decanoyl-ACP (n-C10:0ACP) + H+ + Malonyl-[acyl-carrier protein] => 3-Oxododecanoyl-[acyl-carrier protein] + Acyl carrier protein + CO2  (cytosol)
   Genes: YP_010423.1 or YP_010426.1 or YP_011775.1

17. 3-oxoacyl-[acyl-carrier-protein] reductase (n-C12:0) (3OAR120), EC 2.3.1.86
   3-Oxododecanoyl-[acyl-carrier protein] + H+ + NADPH <=> (R)-3-Hydroxydodecanoyl-[acyl-carrier protein] + NADP+  (cytosol)
   Genes: YP_010425.1 or YP_012347.1

18. 3-hydroxyacyl-[acyl-carrier-protein] dehydratase (n-C12:0) (3HAD120), EC 4.2.1.59
   (R)-3-Hydroxydodecanoyl-[acyl-carrier protein] => H2O + Trans-Dodec-2-enoyl-[acyl-carrier protein]  (cytosol)
   Genes: YP_011581.1

19. Enoyl-[acyl-carrier-protein] reductase (NADH) (n-C12:0) (EAR120x), EC 2.3.1.-
   H+ + NADH + Trans-Dodec-2-enoyl-[acyl-carrier protein] => Dodecanoyl-ACP (n-C12:0ACP) + NAD+  (cytosol)
   Genes: YP_010015.1

20. 3-oxoacyl-[acyl-carrier-protein] synthase (n-C14:0) (3OAS140), EC 2.3.1.86
   Dodecanoyl-ACP (n-C12:0ACP) + H+ + Malonyl-[acyl-carrier protein] => 3-Oxotetradecanoyl-[acyl-carrier protein] + Acyl carrier protein + CO2  (cytosol)
   Genes: YP_010423.1 or YP_010426.1 or YP_011775.1

21. 3-oxoacyl-[acyl-carrier-protein] reductase (n-C14:0) (3OAR140), EC 2.3.1.86
   3-Oxotetradecanoyl-[acyl-carrier protein] + H+ + NADPH <=> (R)-3-Hydroxytetradecanoyl-[acyl-carrier protein] + NADP+  (cytosol)
   Genes: YP_010425.1 or YP_012347.1

22. 3-hydroxyacyl-[acyl-carrier-protein] dehydratase (n-C14:0) (3HAD140), EC 4.2.1.59
   (R)-3-Hydroxytetradecanoyl-[acyl-carrier protein] => H2O + Trans-Tetradec-2-enoyl-[acyl-carrier protein]  (cytosol)
   Genes: YP_011581.1

23. Enoyl-[acyl-carrier-protein] reductase (NADH) (n-C14:0) (EAR140x), EC 2.3.1.-
   H+ + NADH + Trans-Tetradec-2-enoyl-[acyl-carrier protein] => Myristoyl-ACP (n-C14:0ACP) + NAD+  (cytosol)
   Genes: YP_010015.1

24. 3-oxoacyl-[acyl-carrier-protein] synthase (n-C16:0) (3OAS160), EC 2.3.1.86
   H+ + Malonyl-[acyl-carrier protein] + Myristoyl-ACP (n-C14:0ACP) => 3-Oxohexadecanoyl-[acyl-carrier protein] + Acyl carrier protein + CO2  (cytosol)
   Genes: YP_010423.1 or YP_010426.1 or YP_011775.1

25. 3-oxoacyl-[acyl-carrier-protein] reductase (n-C16:0) (3OAR160), EC 2.3.1.86
   3-Oxohexadecanoyl-[acyl-carrier protein] + H+ + NADPH <=> R-3-hydroxypalmitoyl-[acyl-carrier protein] + NADP+  (cytosol)
   Genes: YP_010425.1 or YP_012347.1

26. 3-hydroxyacyl-[acyl-carrier-protein] dehydratase (n-C16:0) (3HAD160), EC 4.2.1.59
   R-3-hydroxypalmitoyl-[acyl-carrier protein] => H2O + Trans-Hexadec-2-enoyl-[acyl-carrier protein]  (cytosol)
   Genes: YP_011581.1

27. Enoyl-[acyl-carrier-protein] reductase (NADH) (n-C16:0) (EAR160x), EC 1.3.1.9
   H+ + NADH + Trans-Hexadec-2-enoyl-[acyl-carrier protein] => NAD+ + Palmitoyl-ACP (n-C16:0ACP)  (cytosol)
   Genes: YP_010015.1

28. 3-oxoacyl-[acyl-carrier-protein] synthase (n-C18:0) (3OAS180), EC 2.3.1.41
   H+ + Malonyl-[acyl-carrier protein] + Palmitoyl-ACP (n-C16:0ACP) => 3-Oxooctadecanoyl-[acyl-carrier protein] + Acyl carrier protein + CO2  (cytosol)
   Genes: YP_010423.1 or YP_010426.1 or YP_011775.1

29. 3-oxoacyl-[acyl-carrier-protein] reductase (n-C18:0) (3OAR180), EC 1.1.1.100
   3-Oxooctadecanoyl-[acyl-carrier protein] + H+ + NADPH <=> (R)-3-Hydroxyoctadecanoyl-[acyl-carrier protein] + NADP+  (cytosol)
   Genes: YP_010425.1 or YP_012347.1

30. 3-hydroxyacyl-[acyl-carrier-protein] dehydratase (n-C18:0) (3HAD180), EC 4.2.1.61
   (R)-3-Hydroxyoctadecanoyl-[acyl-carrier protein] => H2O + Trans-octadec-2-enoyl-[acyl-carrier protein]  (cytosol)
   Genes: YP_011581.1

31. Enoyl-[acyl-carrier-protein] reductase (NADH) (n-C18:0) (EAR180x), EC 1.3.1.9
   H+ + NADH + Trans-octadec-2-enoyl-[acyl-carrier protein] => NAD+ + Octadecanoyl-ACP (n-C18:0ACP)  (cytosol)
   Genes: YP_010015.1

32. Enoyl-[acyl-carrier-protein] reductase (NADPH) (n-C18:0) (EAR180y), EC 1.3.1.10
   H+ + NADPH + Trans-octadec-2-enoyl-[acyl-carrier protein] => NADP+ + Octadecanoyl-ACP (n-C18:0ACP)  (cytosol)
   Genes: YP_010015.1

33. Acyl-[acyl-carrier-protein] synthetase (n-C14:0) (AACPS1), EC 6.2.1.20
   Acyl carrier protein + ATP + Tetradecanoate (n-C14:0) => AMP + Myristoyl-ACP (n-C14:0ACP) + Diphosphate  (cytosol)
   Genes: YP_012330.1

34. Acyl-[acyl-carrier-protein] synthetase  (n-C14:1) (AACPS2), EC 6.2.1.20
   Acyl carrier protein + ATP + Tetradecenoate (n-C14:1) => AMP + Diphosphate + Cis-tetradec-7-enoyl-[acyl-carrier protein] (n-C14:1)  (cytosol)
   Genes: YP_012330.1

35. 3-oxoacyl-[acyl-carrier-protein] synthase (n-C16:1) (3OAS161), EC 2.3.1.41
   H+ + Malonyl-[acyl-carrier protein] + Cis-tetradec-7-enoyl-[acyl-carrier protein] (n-C14:1) => 3-oxo-cis-palm-9-eoyl-[acyl-carrier protein] + Acyl carrier protein + CO2  (cytosol)
   Genes: YP_010423.1 or YP_010426.1

36. 3-oxoacyl-[acyl-carrier-protein] reductase (n-C16:1) (3OAR161), EC 1.1.1.100
   3-oxo-cis-palm-9-eoyl-[acyl-carrier protein] + H+ + NADPH => (R)-3-hydroxy-cis-palm-9-eoyl-[acyl-carrier protein] + NADP+  (cytosol)
   Genes: YP_010425.1 or YP_012347.1

37. 3-hydroxyacyl-[acyl-carrier-protein] dehydratase (n-C16:1) (3HAD161), EC 4.2.1.61
   (R)-3-hydroxy-cis-palm-9-eoyl-[acyl-carrier protein] => H2O + Trans-3-cis-9-palmitoleoyl-[acyl-carrier protein]  (cytosol)
   Genes: YP_011581.1

38. Enoyl-[acyl-carrier-protein] reductase (NADH) (n-C16:1) (EAR161x), EC 1.3.1.9
   H+ + NADH + Trans-3-cis-9-palmitoleoyl-[acyl-carrier protein] => Cis-hexadec-9-enoyl-[acyl-carrier protein] (n-C16:1) + NAD+  (cytosol)
   Genes: YP_010015.1

39. 3-oxoacyl-[acyl-carrier-protein] synthase (n-C18:1) (3OAS181), EC 2.3.1.179
   H+ + Cis-hexadec-9-enoyl-[acyl-carrier protein] (n-C16:1) + Malonyl-[acyl-carrier protein] => 3-oxo-cis-vacc-11-enoyl-[acyl-carrier protein] + Acyl carrier protein + CO2  (cytosol)
   Genes: YP_010423.1 or YP_010426.1 or YP_011775.1

40. 3-oxoacyl-[acyl-carrier-protein] reductase (n-C18:1) (3OAR181), EC 1.1.1.100
   3-oxo-cis-vacc-11-enoyl-[acyl-carrier protein] + H+ + NADPH => (R)-3-hydroxy-cis-vacc-11-enoyl-[acyl-carrier protein] + NADP+  (cytosol)
   Genes: YP_010425.1 or YP_012347.1

41. 3-hydroxyacyl-[acyl-carrier-protein] dehydratase (n-C18:1) (3HAD181), EC 4.2.1.61
   (R)-3-hydroxy-cis-vacc-11-enoyl-[acyl-carrier protein] => H2O + Trans-3-cis-11-vacceoyl-[acyl-carrier protein]  (cytosol)
   Genes: YP_011581.1

42. Enoyl-[acyl-carrier-protein] reductase (NADH) (n-C18:1) (EAR181x), EC 1.3.1.9
   H+ + NADH + Trans-3-cis-11-vacceoyl-[acyl-carrier protein] => NAD+ + Cis-octadec-11-enoyl-[acyl-carrier protein] (n-C18:1)  (cytosol)
   Genes: YP_010015.1

43. Enoyl-[acyl-carrier-protein] reductase (NADPH) (n-C18:1) (EAR181y), EC 1.3.1.10
   H+ + NADPH + Trans-3-cis-11-vacceoyl-[acyl-carrier protein] => NADP+ + Cis-octadec-11-enoyl-[acyl-carrier protein] (n-C18:1)  (cytosol)
   Genes: YP_010015.1

44. Acyl-[acyl-carrier-protein] synthetase  (n-C16:0) (AACPS3), EC 6.2.1.20
   Acyl carrier protein + ATP + Hexadecanoate (n-C16:0) => AMP + Palmitoyl-ACP (n-C16:0ACP) + Diphosphate  (cytosol)
   Genes: YP_012330.1

45. Acyl-[acyl-carrier-protein] synthetase  (n-C16:1) (AACPS4)
   Acyl carrier protein + ATP + Hexadecenoate (n-C16:1) => AMP + Cis-hexadec-9-enoyl-[acyl-carrier protein] (n-C16:1) + Diphosphate  (cytosol)
   Genes: YP_012330.1

46. Acyl-[acyl-carrier-protein] synthetase  (n-C18:1) (AACPS5)
   Acyl carrier protein + ATP + Octadecenoate (n-C18:1) => AMP + Cis-octadec-11-enoyl-[acyl-carrier protein] (n-C18:1) + Diphosphate  (cytosol)
   Genes: YP_012330.1

47. Acyl-[acyl-carrier-protein] synthetase  (n-C18:0) (AACPS6), EC 6.2.1.20
   Acyl carrier protein + ATP + Octadecanoate (n-C18:0) => AMP + Octadecanoyl-ACP (n-C18:0ACP) + Diphosphate  (cytosol)
   Genes: YP_012330.1

48. Acyl-[acyl-carrier-protein] synthetase  (n-C12:0) (AACPS7), EC 6.2.1.
   Acyl carrier protein + ATP + Dodecanoate (n-C12:0) => AMP + Dodecanoyl-ACP (n-C12:0ACP) + Diphosphate  (cytosol)
   Genes: YP_012330.1

49. Acyl-[acyl-carrier-protein] synthetase  (n-C10:0) (AACPS8), EC 6.2.1.20
   Acyl carrier protein + ATP + Decanoate (n-C10:0) => AMP + Decanoyl-ACP (n-C10:0ACP) + Diphosphate  (cytosol)
   Genes: YP_012330.1

50. Acyl-[acyl-carrier-protein] synthetase  (n-C8:0) (AACPS9), EC 6.2.1.
   Acyl carrier protein + ATP + Octanoate (n-C8:0) => AMP + Octanoyl-ACP (n-C8:0ACP) + Diphosphate  (cytosol)
   Genes: YP_012330.1

51. Enoyl-[acyl-carrier-protein] reductase (NADPH) (n-C16:1) (EAR161y), EC 1.3.1.10
   H+ + NADPH + Trans-3-cis-9-palmitoleoyl-[acyl-carrier protein] => Cis-hexadec-9-enoyl-[acyl-carrier protein] (n-C16:1) + NADP+  (cytosol)
   Genes: YP_010015.1

52. Enoyl-[acyl-carrier-protein] reductase (NADPH) (n-C16:0) (EAR160y), EC 1.3.1.10
   H+ + NADPH + Trans-Hexadec-2-enoyl-[acyl-carrier protein] => NADP+ + Palmitoyl-ACP (n-C16:0ACP)  (cytosol)
   Genes: YP_010015.1

53. Enoyl-[acyl-carrier-protein] reductase (NADPH) (n-C14:0) (EAR140y), EC 2.3.1.86
   H+ + NADPH + Trans-Tetradec-2-enoyl-[acyl-carrier protein] => Myristoyl-ACP (n-C14:0ACP) + NADP+  (cytosol)
   Genes: YP_010015.1

54. Enoyl-[acyl-carrier-protein] reductase (NADPH) (n-C12:0) (EAR120y), EC 2.3.1.86
   H+ + NADPH + Trans-Dodec-2-enoyl-[acyl-carrier protein] => Dodecanoyl-ACP (n-C12:0ACP) + NADP+  (cytosol)
   Genes: YP_010015.1

55. Enoyl-[acyl-carrier-protein] reductase (NADPH) (n-C10:0) (EAR100y), EC 2.3.1.86
   H+ + NADPH + Trans-Dec-2-enoyl-[acyl-carrier protein] => Decanoyl-ACP (n-C10:0ACP) + NADP+  (cytosol)
   Genes: YP_010015.1

56. Trans-2-decenoyl-ACP isomerase (T2DECAI)
   Trans-Dec-2-enoyl-[acyl-carrier protein] <=> Cis-dec-3-enoyl-[acyl-carrier protein] (n-C10:1)  (cytosol)
   Genes: YP_011581.1

57. 3-oxoacyl-[acyl-carrier-protein] synthase (n-C12:1) (3OAS121), EC 2.3.1.41
   Cis-dec-3-enoyl-[acyl-carrier protein] (n-C10:1) + H+ + Malonyl-[acyl-carrier protein] => 3-oxo-cis-dodec-5-enoyl-[acyl-carrier protein] + Acyl carrier protein + CO2  (cytosol)
   Genes: YP_010423.1 or YP_010426.1

58. 3-oxoacyl-[acyl-carrier-protein] reductase (n-C12:1) (3OAR121), EC 1.1.1.100
   3-oxo-cis-dodec-5-enoyl-[acyl-carrier protein] + H+ + NADPH => (R)-3-hydroxy-cis-dodec-5-enoyl-[acyl-carrier protein] + NADP+  (cytosol)
   Genes: YP_010425.1 or YP_012347.1

59. 3-hydroxyacyl-[acyl-carrier-protein] dehydratase (n-C12:1) (3HAD121), EC 4.2.1.61
   (R)-3-hydroxy-cis-dodec-5-enoyl-[acyl-carrier protein] => H2O + Trans-3-cis-5-dodecenoyl-[acyl-carrier protein]  (cytosol)
   Genes: YP_011581.1

60. Enoyl-[acyl-carrier-protein] reductase (NADH) (n-C12:1) (EAR121x), EC 1.3.1.9
   H+ + NADH + Trans-3-cis-5-dodecenoyl-[acyl-carrier protein] => Cis-dodec-5-enoyl-[acyl-carrier protein] (n-C12:1) + NAD+  (cytosol)
   Genes: YP_010015.1

61. 3-oxoacyl-[acyl-carrier-protein] synthase (n-C14:1) (3OAS141), EC 2.3.1.41
   Cis-dodec-5-enoyl-[acyl-carrier protein] (n-C12:1) + H+ + Malonyl-[acyl-carrier protein] => 3-oxo-cis-myristol-7-eoyl-[acyl-carrier protein] + Acyl carrier protein + CO2  (cytosol)
   Genes: YP_010423.1 or YP_010426.1

62. 3-oxoacyl-[acyl-carrier-protein] reductase (n-C14:1) (3OAR141), EC 1.1.1.100
   3-oxo-cis-myristol-7-eoyl-[acyl-carrier protein] + H+ + NADPH => (R)-3-hydroxy-cis-myristol-7-eoyl-[acyl-carrier protein] + NADP+  (cytosol)
   Genes: YP_010425.1 or YP_012347.1

63. 3-hydroxyacyl-[acyl-carrier-protein] dehydratase (n-C14:1) (3HAD141), EC 4.2.1.61
   (R)-3-hydroxy-cis-myristol-7-eoyl-[acyl-carrier protein] => H2O + Trans-3-cis-7-myristoleoyl-[acyl-carrier protein]  (cytosol)
   Genes: YP_011581.1

64. Enoyl-[acyl-carrier-protein] reductase (NADH) (n-C14:1) (EAR141x), EC 1.3.1.9
   H+ + NADH + Trans-3-cis-7-myristoleoyl-[acyl-carrier protein] => NAD+ + Cis-tetradec-7-enoyl-[acyl-carrier protein] (n-C14:1)  (cytosol)
   Genes: YP_010015.1

65. Enoyl-[acyl-carrier-protein] reductase (NADPH) (n-C14:1) (EAR141y), EC 1.3.1.10
   H+ + NADPH + Trans-3-cis-7-myristoleoyl-[acyl-carrier protein] => NADP+ + Cis-tetradec-7-enoyl-[acyl-carrier protein] (n-C14:1)  (cytosol)
   Genes: YP_010015.1

66. Enoyl-[acyl-carrier-protein] reductase (NADPH) (n-C12:1) (EAR121y), EC 1.3.1.10
   H+ + NADPH + Trans-3-cis-5-dodecenoyl-[acyl-carrier protein] => Cis-dodec-5-enoyl-[acyl-carrier protein] (n-C12:1) + NADP+  (cytosol)
   Genes: YP_010015.1

67. Enoyl-[acyl-carrier-protein] reductase (NADPH) (n-C8:0) (EAR80y), EC 2.3.1.86
   H+ + NADPH + Trans-Oct-2-enoyl-[acyl-carrier protein] => NADP+ + Octanoyl-ACP (n-C8:0ACP)  (cytosol)
   Genes: YP_010015.1

68. Enoyl-[acyl-carrier-protein] reductase (NADPH) (n-C6:0) (EAR60y), EC 2.3.1.86
   H+ + NADPH + Trans-Hex-2-enoyl-[acyl-carrier protein] => Hexanoyl-ACP (n-C6:0ACP) + NADP+  (cytosol)
   Genes: YP_010015.1

69. Enoyl-[acyl-carrier-protein] reductase (NADPH) (n-C4:0) (EAR40y), EC 2.3.1.86
   But-2-enoyl-[acyl-carrier protein] + H+ + NADPH => Butyryl-ACP (n-C4:0ACP) + NADP+  (cytosol)
   Genes: YP_010015.1

70. D-alanine-D-alanine ligase (reversible) (ALAALAr), EC 6.3.2.4
   2 D-Alanine + ATP <=> ADP + D-Alanyl-D-alanine + H+ + Phosphate  (cytosol)
   Genes: YP_009558.1

71. UDP-N-acetylmuramoyl-L-alanyl-D-glutamyl-meso-2,6-diaminopimeloyl-D-alanyl-D-alanine synthetase (UGMDDS), EC 6.3.2.10
   D-Alanyl-D-alanine + ATP + UDP-N-acetylmuramoyl-L-alanyl-D-gamma-glutamyl-meso-2,6-diaminopimelate => ADP + H+ + Phosphate + UDP-N-acetylmuramoyl-L-alanyl-D-glutamyl-meso-2,6-diaminopimeloyl-D-alanyl-D-alanine  (cytosol)
   Genes: YP_011720.1

72. Phospho-N-acetylmuramoyl-pentapeptide-transferase (meso-2,6-diaminopimelate) (PAPPT3), EC 2.7.8.13
   Undecaprenyl phosphate + UDP-N-acetylmuramoyl-L-alanyl-D-glutamyl-meso-2,6-diaminopimeloyl-D-alanyl-D-alanine => Undecaprenyl-diphospho-N-acetylmuramoyl-L-alanyl-D-glutamyl-meso-2,6-diaminopimeloyl-D-alanyl-D-alanine + UMP  (cytosol)
   Genes: YP_011719.1

73. UDP-N-acetylglucosamine-N-acetylmuramyl-(pentapeptide)pyrophosphoryl-undecaprenol N-acetylglucosamine transferase (UAGPT3), EC 2.4.1.227
   UDP-N-acetyl-D-glucosamine + Undecaprenyl-diphospho-N-acetylmuramoyl-L-alanyl-D-glutamyl-meso-2,6-diaminopimeloyl-D-alanyl-D-alanine => H+ + Undecaprenyl-diphospho-N-acetylmuramoyl-(N-acetylglucosamine)-L-ala-D-glu-meso-2,6-diaminopimeloyl-D-ala-D-ala + UDP  (cytosol)
   Genes: YP_011716.1

74. Ethanolamine ammonia-lyase (ETHAAL), EC 4.3.1.7
   Ethanolamine => Acetaldehyde + Ammonium  (cytosol)

75. Fatty-acid-CoA ligase (decanoate transport via vectoral Co-A coupling) (FACOAL100t2pp)
   ATP [cytosol] + CoA [cytosol] + Decanoate (n-C10:0) [periplasm] + H+ [periplasm] => AMP [cytosol] + Decanoyl-CoA (n-C10:0CoA) [cytosol] + H+ [cytosol] + Diphosphate [cytosol]
   Genes: YP_012276.1 or YP_012330.1

76. Fatty-acid-CoA thioesterase (decanoate) (FACOAE100), EC 3.1.2.2
   Decanoyl-CoA (n-C10:0CoA) + H2O => CoA + Decanoate (n-C10:0) + H+  (cytosol)

77. Fatty-acid-CoA ligase (dodecanoate transport via vectoral Co-A coupling) (FACOAL120t2pp)
   ATP [cytosol] + CoA [cytosol] + Dodecanoate (n-C12:0) [periplasm] + H+ [periplasm] => AMP [cytosol] + Dodecanoyl-CoA (n-C12:0CoA) [cytosol] + H+ [cytosol] + Diphosphate [cytosol]
   Genes: YP_012276.1 or YP_012330.1

78. Fatty-acid-CoA thioesterase (dodecanoate) (FACOAE120), EC 3.1.2.2
   Dodecanoyl-CoA (n-C12:0CoA) + H2O => CoA + Dodecanoate (n-C12:0) + H+  (cytosol)

79. Fatty-acid-CoA ligase (tetradecanoate transport via vectoral Co-A coupling) (FACOAL140t2pp)
   ATP [cytosol] + CoA [cytosol] + H+ [periplasm] + Tetradecanoate (n-C14:0) [periplasm] => AMP [cytosol] + H+ [cytosol] + Diphosphate [cytosol] + Tetradecanoyl-CoA (n-C14:0CoA) [cytosol]
   Genes: YP_012276.1 or YP_012330.1

80. Fatty-acid-CoA thioesterase (tetradecanoate) (FACOAE140), EC 3.1.2.2
   H2O + Tetradecanoyl-CoA (n-C14:0CoA) => CoA + H+ + Tetradecanoate (n-C14:0)  (cytosol)
   Genes: YP_009384.1

81. Fatty-acid-CoA ligase (tetradecenoate transport via vectoral Co-A coupling) (FACOAL141t2pp)
   ATP [cytosol] + CoA [cytosol] + H+ [periplasm] + Tetradecenoate (n-C14:1) [periplasm] => AMP [cytosol] + H+ [cytosol] + Diphosphate [cytosol] + Tetradecenoyl-CoA (n-C14:1CoA) [cytosol]
   Genes: YP_012276.1 or YP_012330.1

82. Fatty-acid-CoA thioesterase (tetradecenoate) (FACOAE141)
   H2O + Tetradecenoyl-CoA (n-C14:1CoA) => CoA + H+ + Tetradecenoate (n-C14:1)  (cytosol)

83. Fatty-acid-CoA ligase (hexadecanoate transport via vectoral Co-A coupling) (FACOAL160t2pp)
   ATP [cytosol] + CoA [cytosol] + H+ [periplasm] + Hexadecanoate (n-C16:0) [periplasm] => AMP [cytosol] + H+ [cytosol] + Palmitoyl-CoA (n-C16:0CoA) [cytosol] + Diphosphate [cytosol]
   Genes: YP_012276.1 or YP_012330.1

84. Fatty-acid-CoA thioesterase (hexadecanoate) (FACOAE160), EC 3.1.2.22
   H2O + Palmitoyl-CoA (n-C16:0CoA) => CoA + H+ + Hexadecanoate (n-C16:0)  (cytosol)
   Genes: YP_009384.1

85. Fatty-acid-CoA ligase (hexadecenoate transport via vectoral Co-A coupling) (FACOAL161t2pp)
   ATP [cytosol] + CoA [cytosol] + H+ [periplasm] + Hexadecenoate (n-C16:1) [periplasm] => AMP [cytosol] + H+ [cytosol] + Hexadecenoyl-CoA (n-C16:1CoA) [cytosol] + Diphosphate [cytosol]
   Genes: YP_012276.1 or YP_012330.1

86. Fatty-acid-CoA thioesterase (hexadecenoate) (FACOAE161)
   H2O + Hexadecenoyl-CoA (n-C16:1CoA) => CoA + H+ + Hexadecenoate (n-C16:1)  (cytosol)
   Genes: YP_009384.1

87. Fatty-acid-CoA ligase (octadecanoate transport via vectoral Co-A coupling) (FACOAL180t2pp)
   ATP [cytosol] + CoA [cytosol] + H+ [periplasm] + Octadecanoate (n-C18:0) [periplasm] => AMP [cytosol] + H+ [cytosol] + Diphosphate [cytosol] + Stearoyl-CoA (n-C18:0CoA) [cytosol]
   Genes: YP_012276.1 or YP_012330.1

88. Fatty-acid-CoA thioesterase (octadecanoate) (FACOAE180), EC 3.1.2.2
   H2O + Stearoyl-CoA (n-C18:0CoA) => CoA + H+ + Octadecanoate (n-C18:0)  (cytosol)

89. Fatty-acid-CoA ligase (octadecenoate transport via vectoral Co-A coupling) (FACOAL181t2pp)
   ATP [cytosol] + CoA [cytosol] + H+ [periplasm] + Octadecenoate (n-C18:1) [periplasm] => AMP [cytosol] + H+ [cytosol] + Octadecenoyl-CoA (n-C18:1CoA) [cytosol] + Diphosphate [cytosol]
   Genes: YP_012276.1 or YP_012330.1

90. Fatty-acid-CoA ligase (hexanoate transport via vectoral Co-A coupling) (FACOAL60t2pp)
   ATP [cytosol] + CoA [cytosol] + H+ [periplasm] + Hexanoate (n-C6:0) [periplasm] => AMP [cytosol] + H+ [cytosol] + Hexanoyl-CoA (n-C6:0CoA) [cytosol] + Diphosphate [cytosol]
   Genes: YP_012276.1 or YP_012330.1

91. Fatty-acid-CoA thioesterase (hexanoate) (FACOAE60)
   H2O + Hexanoyl-CoA (n-C6:0CoA) => CoA + H+ + Hexanoate (n-C6:0)  (cytosol)

92. Fatty-acid-CoA ligase (octanoate transport via vectoral Co-A coupling) (FACOAL80t2pp)
   ATP [cytosol] + CoA [cytosol] + H+ [periplasm] + Octanoate (n-C8:0) [periplasm] => AMP [cytosol] + H+ [cytosol] + Octanoyl-CoA (n-C8:0CoA) [cytosol] + Diphosphate [cytosol]
   Genes: YP_012276.1 or YP_012330.1

93. Fatty-acid-CoA thioesterase (octanoate) (FACOAE80)
   H2O + Octanoyl-CoA (n-C8:0CoA) => CoA + H+ + Octanoate (n-C8:0)  (cytosol)

94. Glucosamine-1-phosphate N-acetyltransferase (G1PACT), EC 2.3.1.157
   Acetyl-CoA + D-Glucosamine 1-phosphate => N-Acetyl-D-glucosamine 1-phosphate + CoA + H+  (cytosol)
   Genes: YP_011880.1

95. UDP-N-acetylglucosamine diphosphorylase (UAGDP), EC 2.7.7.23
   N-Acetyl-D-glucosamine 1-phosphate + H+ + UTP => Diphosphate + UDP-N-acetyl-D-glucosamine  (cytosol)
   Genes: YP_011880.1

96. UDP-N-acetylglucosamine 1-carboxyvinyltransferase (UAGCVT), EC 2.5.1.7
   Phosphoenolpyruvate + UDP-N-acetyl-D-glucosamine => Phosphate + UDP-N-acetyl-3-O-(1-carboxyvinyl)-D-glucosamine  (cytosol)
   Genes: YP_012468.1

97. UDP-N-acetylenolpyruvoylglucosamine reductase (UAPGR), EC 1.3.1.98
   H+ + NADPH + UDP-N-acetyl-3-O-(1-carboxyvinyl)-D-glucosamine => NADP+ + UDP-N-acetylmuramate  (cytosol)
   Genes: YP_011714.1

98. UDP-N-acetylmuramoyl-L-alanine synthetase (UAMAS), EC 6.3.2.8
   L-Alanine + ATP + UDP-N-acetylmuramate => ADP + H+ + Phosphate + UDP-N-acetylmuramoyl-L-alanine  (cytosol)
   Genes: YP_011715.1

99. UDP-N-acetylmuramoyl-L-alanyl-D-glutamate synthetase (UAMAGS), EC 6.3.2.9
   ATP + D-Glutamate + UDP-N-acetylmuramoyl-L-alanine => ADP + H+ + Phosphate + UDP-N-acetylmuramoyl-L-alanyl-D-glutamate  (cytosol)
   Genes: YP_011718.1

100. UDP-N-acetylmuramoyl-L-alanyl-D-glutamyl-meso-2,6-diaminopimelate synthetase (UAAGDS), EC 6.3.2.13
   Meso-2,6-Diaminoheptanedioate + ATP + UDP-N-acetylmuramoyl-L-alanyl-D-glutamate => ADP + H+ + Phosphate + UDP-N-acetylmuramoyl-L-alanyl-D-gamma-glutamyl-meso-2,6-diaminopimelate  (cytosol)
   Genes: YP_011721.1

101. Alpha-D-glucose cytidylyltransferase (G1PCTYT), EC 2.7.7.33
   CTP + D-Glucose 1-phosphate + H+ <=> Diphosphate + CDP-glucose  (cytosol)
   Genes: YP_009297.1

102. CDP glucose 4 6 dehydratase (CDPGLC46DH), EC 4.2.1.45
   CDP-glucose => H2O + CDP-4-dehydro-6-deoxy-D-glucose  (cytosol)

103. CDP 4 dehydro 6 deoxyglucose reductase (CDP4D6DGLCRx)
   H+ + NADH + CDP-4-dehydro-6-deoxy-D-glucose => H2O + NAD+ + CDP-4-dehydro-3-6-dideoxy-D-glucose  (cytosol)

104. CDP abequose synthase (CDPABEQS)
   H+ + NADH + CDP-4-dehydro-3-6-dideoxy-D-glucose => NAD+ + CDP-abequose  (cytosol)

105. Abequosyl transferase (UDCPAT)
   CDP-abequose + Undecaprenyl diphosphate galactose-rhamnose-mannose => CDP + H+ + Undecaprenyl diphosphate galactose-rhamnose-mannose-abequose  (cytosol)

106. O-antigen Acetyl-Transferase (OACT)
   Acetyl-CoA + Undecaprenyl diphosphate galactose-rhamnose-mannose-abequose => CoA + Undecaprenyl diphosphate galactose-rhamnose-mannose-abequose-acetyl  (cytosol)

107. Glucose-1-phosphate thymidylyltransferase (G1PTT), EC 2.7.7.24
   DTTP + D-Glucose 1-phosphate + H+ => DTDPglucose + Diphosphate  (cytosol)
   Genes: YP_009117.1 or YP_009297.1 or YP_010146.1

108. DTDPglucose 4,6-dehydratase (TDPGDH), EC 4.2.1.46
   DTDPglucose => DTDP-4-dehydro-6-deoxy-D-glucose + H2O  (cytosol)
   Genes: YP_009116.1 or YP_009298.1 or YP_010583.1

109. DTDP-4-dehydrorhamnose 3,5-epimerase (TDPDRE), EC 5.1.3.13
   DTDP-4-dehydro-6-deoxy-D-glucose => DTDP-4-dehydro-6-deoxy-L-mannose  (cytosol)
   Genes: YP_009920.1

110. DTDP-4-dehydrorhamnose reductase (TDPDRR), EC 1.1.1.133
   DTDP-4-dehydro-6-deoxy-L-mannose + H+ + NADPH => DTDP-L-rhamnose + NADP+  (cytosol)
   Genes: YP_010582.1

111. Rhamnosyl transferase (UDCPRT)
   DTDP-L-rhamnose + Undecaprenyl diphosphate galactose => DTDP + H+ + Undecaprenyl diphosphate galactose-rhamnose  (cytosol)

112. Mannosyl transferase (UDCPMT)
   GDP-D-mannose + Undecaprenyl diphosphate galactose-rhamnose => GDP + H+ + Undecaprenyl diphosphate galactose-rhamnose-mannose  (cytosol)

113. UTP-glucose-1-phosphate uridylyltransferase (irreversible) (GALUi), EC 2.7.7.9
   D-Glucose 1-phosphate + H+ + UTP => Diphosphate + UDPglucose  (cytosol)
   Genes: YP_010502.1 or YP_011535.1

114. UDPglucose 6-dehydrogenase (UDPGD), EC 1.1.1.22
   H2O + 2 NAD+ + UDPglucose => 3 H+ + 2 NADH + UDP-D-glucuronate  (cytosol)
   Genes: YP_011124.1

115. Glutamine-fructose-6-phosphate transaminase (GF6PTA), EC 2.6.1.16
   D-Fructose 6-phosphate + L-Glutamine => D-Glucosamine 6-phosphate + L-Glutamate  (cytosol)
   Genes: YP_012366.1 or YP_012499.1

116. Phosphoglucosamine mutase (PGAMT), EC 5.4.2.10
   D-Glucosamine 1-phosphate <=> D-Glucosamine 6-phosphate  (cytosol)
   Genes: YP_010501.1 or YP_010647.1

117. Glutamate racemase (GLUR), EC 5.1.1.3
   D-Glutamate <=> L-Glutamate  (cytosol)
   Genes: YP_009989.1

118. Mannose-1-phosphate guanylyltransferase (GDP) (MAN1PT2), EC 2.7.7.22
   GDP + H+ + D-Mannose 1-phosphate => GDP-D-mannose + Phosphate  (cytosol)
   Genes: YP_009919.1

119. Murein D,D-carboxypeptidase (murein5px4p) (periplasm) (MDDCP1ex), EC 3.4.16.4
   H2O + Two disacharide linked murein units, pentapeptide crosslinked tetrapeptide (A2pm->D-ala) (middle of chain) => D-Alanine + Two disacharide linked murein units, tetrapeptide corsslinked tetrapeptide (A2pm->D-ala) (middle of chain)  (extracellular space)
   Genes: YP_011867.1

120. Murein D,D-carboxypeptidase (murein5px4px4p) (periplasm) (MDDCP2ex), EC 3.4.16.4
   H2O + Three disacharide linked murein units (pentapeptide crosslinked tetrapeptide (A2pm->D-ala) tetrapeptide corsslinked tetrapeptide (A2pm->D-ala)) (middle of chain) => D-Alanine + Three disacharide linked murein units (tetrapeptide crosslinked tetrapeptide (A2pm->D-ala) & tetrapeptide corsslinked tetrapeptide (A2pm->D-ala)) (middle of chain)  (extracellular space)
   Genes: YP_011867.1

121. Murein D,D-carboxypeptidase (murein5p5p) (periplasm) (MDDCP3ex), EC 3.4.16.4
   H2O + Two linked disacharide pentapeptide murein units (uncrosslinked, middle of chain) => D-Alanine + Two linked disacharide pentapeptide and tetrapeptide murein units (uncrosslinked, middle of chain)  (extracellular space)
   Genes: YP_011867.1

122. Murein D,D-carboxypeptidase (murein5p4p) (periplasm) (MDDCP4ex), EC 3.4.16.4
   H2O + Two linked disacharide pentapeptide and tetrapeptide murein units (uncrosslinked, middle of chain) => D-Alanine + Two linked disacharide tetrapeptide murein units (uncrosslinked, middle of chain)  (extracellular space)
   Genes: YP_011867.1

123. Murein D,D-carboxypeptidase (murein5p3p) (periplasm) (MDDCP5ex), EC 3.4.16.4
   H2O + Two linked disacharide pentapeptide and tripeptide murein units (uncrosslinked, middle of chain) => D-Alanine + Two linked disacharide tetrapeptide and tripeptide murein units (uncrosslinked, middle of chain)  (extracellular space)
   Genes: YP_011867.1

124. Undecaprenyl-diphosphatase (UDCPDP)
   H2O + Undecaprenyl diphosphate => H+ + Phosphate + Undecaprenyl phosphate  (cytosol)
   Genes: YP_010878.1

125. Undecaprenol-phosphate galactosephosphotransferase (UDCPGT)
   2 H+ + Undecaprenyl phosphate + UDPgalactose => UMP + Undecaprenyl diphosphate galactose  (cytosol)

126. Undecaprenyl phosphate 4-amino-4-deoxy L-arabinose synthase (UPLA4NT)
   Undecaprenyl phosphate + Uridine 5''-diphospho-{beta}-4-deoxy-4-amino-L-arabinose => Undecaprenyl phosphate-4-amino-4-deoxy-L-arabinose + UDP  (cytosol)
   Genes: YP_012224.1

127. Undecaprenyl phosphate transport (external to cytoplasm) (UDCPPtexi)
   Undecaprenyl phosphate [extracellular space] => Undecaprenyl phosphate [cytosol]

Genes: YP_011581.1, YP_010425.1, YP_012347.1, YP_010423.1, YP_010426.1, YP_011775.1, YP_012330.1, YP_009558.1, YP_010015.1, YP_009384.1, YP_012276.1, YP_011880.1, YP_009297.1, YP_009117.1, YP_010146.1, YP_010502.1, YP_011535.1, YP_012366.1, YP_012499.1, YP_009989.1, YP_009919.1, YP_011867.1, YP_011719.1, YP_010501.1, YP_010647.1, YP_009920.1, YP_010582.1, YP_009116.1, YP_009298.1, YP_010583.1, YP_011721.1, YP_012468.1, YP_011716.1, YP_011718.1, YP_011715.1, YP_011714.1, YP_010878.1, YP_011124.1, YP_011720.1, YP_012224.1